# RNA biosynthesis > transcriptional regulation > transcription factor (TCP)

Organism: Marchantia polymorpha
Source: MapMan bin assignment (MapMan store resource 538)

Genes assigned to this bin (2):
- mapoly0001s0298
- mapoly0068s0102

Identifier: 15.5.19
Parent bin: RNA biosynthesis > transcriptional regulation
